# Pyrimidine metabolism - Carya illinoinensis (pecan)
KEGG pathway cill00240
Organism: Carya illinoinensis (pecan) (Eukaryotes > Plants > Eudicots > Walnut family)
Genes are placed on KEGG's reference pathway by orthology. The organism may not use every step.
Class: Metabolism > Nucleotide metabolism

[Pyrimidine degradation, uracil => beta-alanine, thymine => 3-aminoisobutanoate (module M00046, complete in this genome)]
Step 1: Uracil <=> 5,6-Dihydrouracil. 5,6-Dihydrouracil + NADP+ <=> Uracil + NADPH + H+ (R00978, EC 1.3.1.2). Catalysed by dihydropyrimidine dehydrogenase (NADP+): 122296362, 122299761.
Step 2: 5,6-Dihydrouracil <=> 3-Ureidopropionate. 5,6-Dihydrouracil + H2O <=> 3-Ureidopropionate (R02269, EC 3.5.2.2). Catalysed by dihydropyrimidinase: 122291665, 122294410.
Step 3: 3-Ureidopropionate => beta-Alanine. 3-Ureidopropionate + H2O <=> beta-Alanine + CO2 + Ammonia (R00905, EC 3.5.1.6). Catalysed by beta-ureidopropionase: 122311266, 122313504.
Step 4: New starting compound: Thymine <=> (R)-5,6-Dihydrothymine. (R)-5,6-Dihydrothymine + NADP+ <=> Thymine + NADPH + H+ (R01415, EC 1.3.1.2). Catalysed by dihydropyrimidine dehydrogenase (NADP+): 122296362, 122299761.
Step 5: (R)-5,6-Dihydrothymine <=> (R)-3-Ureidoisobutyrate. (R)-5,6-Dihydrothymine + H2O <=> (R)-3-Ureidoisobutyrate (R03055, EC 3.5.2.2). Catalysed by dihydropyrimidinase: 122291665, 122294410.
Step 6: (R)-3-Ureidoisobutyrate => (R)-3-Amino-2-methylpropanoate. (R)-3-Ureidoisobutyrate + H2O <=> (R)-3-Amino-2-methylpropanoate + CO2 + Ammonia (R04666, EC 3.5.1.6). Catalysed by beta-ureidopropionase: 122311266, 122313504.

[Pyrimidine deoxyribonucleotide biosynthesis, UDP => dTTP (module M00938, complete in this genome)]
Step 1: UDP => dUDP. dUDP + Thioredoxin disulfide + H2O <=> Thioredoxin + UDP (R02018, EC 1.17.4.1). Catalysed by ribonucleoside-diphosphate reductase subunit M1: 122295574, 122303494, 122307173; ribonucleoside-diphosphate reductase subunit M2: 122300498, 122302752, 122308532.
Step 2: dUDP <=> dUTP. ATP + dUDP <=> ADP + dUTP (R02331, EC 2.7.4.6). Catalysed by nucleoside-diphosphate kinase: 122310228, 122281722, 122288947, 122291311, 122294082.
Step 3: dUTP => dUMP. dUTP + H2O <=> dUMP + Diphosphate (R02100, EC 3.6.1.23). Catalysed by dUTP diphosphatase: 122297437.
Step 4: dUMP => dTMP. dUMP + 5,10-Methylenetetrahydrofolate <=> Dihydrofolate + dTMP (R02101, EC 2.1.1.45). Catalysed by dihydrofolate reductase / thymidylate synthase: 122310717, 122313275, 122317474.
Step 5: dTMP => dTDP. ATP + dTMP <=> ADP + dTDP (R02094, EC 2.7.4.9). Catalysed by dTMP kinase: 122316598, 122318281.
Step 6: dTDP <=> dTTP. ATP + dTDP <=> ADP + dTTP (R02093, EC 2.7.4.6). Catalysed by nucleoside-diphosphate kinase: 122310228, 122281722, 122288947, 122291311, 122294082.

[Pyrimidine ribonucleotide biosynthesis, UMP => UDP/UTP,CDP/CTP (module M00052, complete in this genome)]
Step 1: UMP <=> UDP. ATP + UMP <=> ADP + UDP (R00158, EC 2.7.4.14, 2.7.4.22). Catalysed by uridylate kinase: 122303458; UMP-CMP kinase: 122303140, 122292443, 122294341.
Step 2: UDP <=> UTP. ATP + UDP <=> ADP + UTP (R00156, EC 2.7.4.6). Catalysed by nucleoside-diphosphate kinase: 122310228, 122281722, 122288947, 122291311, 122294082.
Step 3: UTP => CTP. ATP + UTP + Ammonia <=> ADP + Orthophosphate + CTP (R00571, EC 6.3.4.2). Catalysed by CTP synthase: 122276428, 122297067, 122279180, 122299252, 122318569, 122315847. Alternatively: ATP + UTP + L-Glutamine + H2O <=> ADP + Orthophosphate + CTP + L-Glutamate (R00573, EC 6.3.4.2). Catalysed by CTP synthase: 122276428, 122297067, 122279180, 122299252, 122318569, 122315847.
Step 4: CTP <=> CDP. ATP + CDP <=> ADP + CTP (R00570, EC 2.7.4.6). Catalysed by nucleoside-diphosphate kinase: 122310228, 122281722, 122288947, 122291311, 122294082.

[Deoxyribonucleotide biosynthesis, ADP/GDP/CDP/UDP => dATP/dGTP/dCTP/dUTP (module M00053, complete in this genome)]
Step 1: ADP => dADP. dADP + Thioredoxin disulfide + H2O <=> Thioredoxin + ADP (R02017, EC 1.17.4.1). Catalysed by ribonucleoside-diphosphate reductase subunit M1: 122295574, 122303494, 122307173; ribonucleoside-diphosphate reductase subunit M2: 122300498, 122302752, 122308532.
Step 2: dADP => dATP. ATP + dADP <=> ADP + dATP (R01137, EC 2.7.4.6). Catalysed by nucleoside-diphosphate kinase: 122310228, 122281722, 122288947, 122291311, 122294082.
Step 3: New starting compound: GDP => dGDP. dGDP + Thioredoxin disulfide + H2O <=> GDP + Thioredoxin (R02019, EC 1.17.4.1). Catalysed by ribonucleoside-diphosphate reductase subunit M1: 122295574, 122303494, 122307173; ribonucleoside-diphosphate reductase subunit M2: 122300498, 122302752, 122308532.
Step 4: dGDP => dGTP. ATP + dGDP <=> ADP + dGTP (R01857, EC 2.7.4.6). Catalysed by nucleoside-diphosphate kinase: 122310228, 122281722, 122288947, 122291311, 122294082.
Step 5: New starting compound: CDP => dCDP. dCDP + Thioredoxin disulfide + H2O <=> Thioredoxin + CDP (R02024, EC 1.17.4.1). Catalysed by ribonucleoside-diphosphate reductase subunit M1: 122295574, 122303494, 122307173; ribonucleoside-diphosphate reductase subunit M2: 122300498, 122302752, 122308532.
Step 6: dCDP <=> dCTP. ATP + dCDP <=> ADP + dCTP (R02326, EC 2.7.4.6). Catalysed by nucleoside-diphosphate kinase: 122310228, 122281722, 122288947, 122291311, 122294082.
Step 7: New starting compound: UDP => dUDP. Reaction R02018 (122295574, 122303494, 122307173, 122300498, 122302752, 122308532), as in step 1 of module M00938.
Step 8: dUDP <=> dUTP. Reaction R02331 (122310228, 122281722, 122288947, 122291311, 122294082), as in step 2 of module M00938.

[Further reactions]
* L-Glutamine => Carbamoyl phosphate. 2 ATP + L-Glutamine + HCO3- + H2O <=> 2 ADP + Orthophosphate + L-Glutamate + Carbamoyl phosphate (R00575, EC 6.3.5.5). Catalysed by carbamoyl-phosphate synthase large subunit: 122291557; carbamoyl-phosphate synthase small subunit: 122303416.
* Carbamoyl phosphate => N-Carbamoyl-L-aspartate. Carbamoyl phosphate + L-Aspartate <=> Orthophosphate + N-Carbamoyl-L-aspartate (R01397, EC 2.1.3.2). Catalysed by aspartate carbamoyltransferase catalytic subunit: 122280370.
* N-Carbamoyl-L-aspartate <=> (S)-Dihydroorotate. (S)-Dihydroorotate + H2O <=> N-Carbamoyl-L-aspartate (R01993, EC 3.5.2.3). Catalysed by dihydroorotase: 122307483.
* (S)-Dihydroorotate <=> Orotate. (S)-Dihydroorotate + Quinone <=> Orotate + Hydroquinone (R01868, EC 1.3.5.2). Catalysed by dihydroorotate dehydrogenase: 122310707.
* Orotate + 5-Phospho-alpha-D-ribose 1-diphosphate <=> Orotidine 5'-phosphate. Orotidine 5'-phosphate + Diphosphate <=> Orotate + 5-Phospho-alpha-D-ribose 1-diphosphate (R01870, EC 2.4.2.10). Catalysed by uridine monophosphate synthetase: 122292074, 122294323.
* Orotidine 5'-phosphate => UMP. Orotidine 5'-phosphate <=> UMP + CO2 (R00965, EC 4.1.1.23). Catalysed by uridine monophosphate synthetase: 122292074, 122294323.
* Uracil => UMP. UMP + Diphosphate <=> Uracil + 5-Phospho-alpha-D-ribose 1-diphosphate (R00966, EC 2.4.2.9). Catalysed by uracil phosphoribosyltransferase: 122277319, 122278160.
* UMP => Uridine. UMP + H2O <=> Uridine + Orthophosphate (R00963, EC 3.1.3.5). Catalysed by 5'/3'-nucleotidase: 122300944, 122281228, 122304345, 122275234.
* Uridine => UMP. ATP + Uridine <=> ADP + UMP (R00964, EC 2.7.1.48). Catalysed by uridine kinase: 122296471, 122299505, 122314382, 122280564, 122282588, 122302734, 122289192, 122290035, 122309326.
* Uracil <=> Pseudouridine 5'-phosphate. Uracil + D-Ribose 5-phosphate <=> Pseudouridine 5'-phosphate + H2O (R01055, EC 4.2.1.70). Catalysed by pseudouridylate synthase: 122292743.
* Uridine => UMP. UTP + Uridine <=> UDP + UMP (R00967). Catalysed by uridine kinase: 122296471, 122299505, 122314382, 122280564, 122282588, 122302734, 122289192, 122290035, 122309326.
* Uridine => UMP. GTP + Uridine <=> GDP + UMP (R00968, EC 2.7.1.48). Catalysed by uridine kinase: 122296471, 122299505, 122314382, 122280564, 122282588, 122302734, 122289192, 122290035, 122309326.
* Uridine => UMP. ITP + Uridine <=> IDP + UMP (R00970). Catalysed by uridine kinase: 122296471, 122299505, 122314382, 122280564, 122282588, 122302734, 122289192, 122290035, 122309326.
* Uridine => Uracil. Uridine + H2O <=> Uracil + D-Ribose (R01080, EC 3.2.2.3). Catalysed by uridine nucleosidase: 122277637, 122278760, 122300806.
* Uridine => UMP. dGTP + Uridine <=> dGDP + UMP (R01880). Catalysed by uridine kinase: 122296471, 122299505, 122314382, 122280564, 122282588, 122302734, 122289192, 122290035, 122309326.
* Uridine => UMP. dTTP + Uridine <=> dTDP + UMP (R02097). Catalysed by uridine kinase: 122296471, 122299505, 122314382, 122280564, 122282588, 122302734, 122289192, 122290035, 122309326.
* Uridine => UMP. dCTP + Uridine <=> dCDP + UMP (R02327). Catalysed by uridine kinase: 122296471, 122299505, 122314382, 122280564, 122282588, 122302734, 122289192, 122290035, 122309326.
* Uridine => UMP. dUTP + Uridine <=> dUDP + UMP (R02332). Catalysed by uridine kinase: 122296471, 122299505, 122314382, 122280564, 122282588, 122302734, 122289192, 122290035, 122309326.
* UDP => UMP. UDP + H2O <=> UMP + Orthophosphate (R00155, EC 3.6.1.5). Catalysed by apyrase: 122310705, 122291899; apyrase: 122278987.
* dUMP => dUDP. ATP + dUMP <=> ADP + dUDP (R02098, EC 2.7.4.9). Catalysed by dTMP kinase: 122316598, 122318281.
* dUMP => Deoxyuridine. dUMP + H2O <=> Deoxyuridine + Orthophosphate (R02102, EC 3.1.3.5, 3.1.3.89). Catalysed by 5'/3'-nucleotidase: 122300944, 122281228, 122304345, 122275234; 5'-deoxynucleotidase: 122313514, 122316996.
* Deoxyuridine => dUMP. ATP + Deoxyuridine <=> ADP + dUMP (R02099, EC 2.7.1.21). Catalysed by thymidine kinase: 122277564.
* dTMP => Thymidine. dTMP + H2O <=> Thymidine + Orthophosphate (R01569, EC 3.1.3.5, 3.1.3.89). Catalysed by 5'/3'-nucleotidase: 122300944, 122281228, 122304345, 122275234; 5'-deoxynucleotidase: 122313514, 122316996.
* Thymidine => dTMP. ATP + Thymidine <=> ADP + dTMP (R01567, EC 2.7.1.21). Catalysed by thymidine kinase: 122277564.
* dTDP => dTMP. dTDP + H2O <=> dTMP + Orthophosphate (R02092, EC 3.6.1.5). Catalysed by apyrase: 122310705, 122291899; apyrase: 122278987.
* dTTP => dTDP. dTTP + H2O <=> dTDP + Orthophosphate (R02095, EC 3.6.1.5). Catalysed by apyrase: 122310705, 122291899; apyrase: 122278987.
* dTTP => dTMP. dTTP + H2O <=> dTMP + Diphosphate (R11323, EC 3.6.1.9). Catalysed by ectonucleotide pyrophosphatase/phosphodiesterase family member 1/3: 122304374.
* UTP => UDP. UTP + H2O <=> UDP + Orthophosphate (R00159, EC 3.6.1.5). Catalysed by apyrase: 122310705, 122291899; apyrase: 122278987.
* UTP => UMP. UTP + H2O <=> UMP + Diphosphate (R00662, EC 3.6.1.9). Catalysed by ectonucleotide pyrophosphatase/phosphodiesterase family member 1/3: 122304374.
* CTP => CMP. CTP + H2O <=> CMP + Diphosphate (R00515, EC 3.6.1.9). Catalysed by ectonucleotide pyrophosphatase/phosphodiesterase family member 1/3: 122304374.
* Cytidine => CMP. ATP + Cytidine <=> ADP + CMP (R00513, EC 2.7.1.48). Catalysed by uridine kinase: 122296471, 122299505, 122314382, 122280564, 122282588, 122302734, 122289192, 122290035, 122309326.
* CMP => Cytidine. CMP + H2O <=> Cytidine + Orthophosphate (R00511, EC 3.1.3.5, 3.1.3.91). Catalysed by 5'/3'-nucleotidase: 122300944, 122281228, 122304345, 122275234; 7-methylguanosine nucleotidase: 122294620.
* Cytidine => CMP. UTP + Cytidine <=> UDP + CMP (R00516). Catalysed by uridine kinase: 122296471, 122299505, 122314382, 122280564, 122282588, 122302734, 122289192, 122290035, 122309326.
* CMP <=> CDP. ATP + CMP <=> ADP + CDP (R00512, EC 2.7.4.14). Catalysed by UMP-CMP kinase: 122303140, 122292443, 122294341.
* CDP => CMP. CDP + H2O <=> CMP + Orthophosphate (R00514, EC 3.6.1.5). Catalysed by apyrase: 122310705, 122291899; apyrase: 122278987.
* dCTP => dCMP. dCTP + H2O <=> dCMP + Diphosphate (R01668, EC 3.6.1.12). Catalysed by dCTP diphosphatase: 122294812, 122280766, 122315211, 122303041, 122291238.
* dCMP => dUMP. dCMP + H2O <=> dUMP + Ammonia (R01663, EC 3.5.4.12). Catalysed by dCMP deaminase: 122280503.
* dCMP => Deoxycytidine. dCMP + H2O <=> Deoxycytidine + Orthophosphate (R01664, EC 3.1.3.5, 3.1.3.89). Catalysed by 5'/3'-nucleotidase: 122300944, 122281228, 122304345, 122275234; 5'-deoxynucleotidase: 122313514, 122316996.
* dCMP <=> dCDP. ATP + dCMP <=> ADP + dCDP (R01665, EC 2.7.4.14). Catalysed by UMP-CMP kinase: 122303140, 122292443, 122294341.
* 2'-Deoxy-5-hydroxymethylcytidine-5'-diphosphate => 2'-Deoxy-5-hydroxymethylcytidine-5'-triphosphate. 2'-Deoxy-5-hydroxymethylcytidine-5'-diphosphate + ATP <=> 2'-Deoxy-5-hydroxymethylcytidine-5'-triphosphate + ADP (R00139, EC 2.7.4.6). Catalysed by nucleoside-diphosphate kinase: 122310228, 122281722, 122288947, 122291311, 122294082.
* Deoxycytidine => Deoxyuridine. Deoxycytidine + H2O <=> Deoxyuridine + Ammonia (R02485, EC 3.5.4.5). Catalysed by cytidine deaminase: 122304377.
* Cytidine => CMP. GTP + Cytidine <=> GDP + CMP (R00517, EC 2.7.1.48). Catalysed by uridine kinase: 122296471, 122299505, 122314382, 122280564, 122282588, 122302734, 122289192, 122290035, 122309326.
* Cytidine => CMP. dATP + Cytidine <=> dADP + CMP (R01548). Catalysed by uridine kinase: 122296471, 122299505, 122314382, 122280564, 122282588, 122302734, 122289192, 122290035, 122309326.
* Cytidine => Uridine. Cytidine + H2O <=> Uridine + Ammonia (R01878, EC 3.5.4.5). Catalysed by cytidine deaminase: 122304377.
* Cytidine => CMP. dGTP + Cytidine <=> dGDP + CMP (R02091). Catalysed by uridine kinase: 122296471, 122299505, 122314382, 122280564, 122282588, 122302734, 122289192, 122290035, 122309326.
* Cytidine => CMP. dCTP + Cytidine <=> dCDP + CMP (R02371). Catalysed by uridine kinase: 122296471, 122299505, 122314382, 122280564, 122282588, 122302734, 122289192, 122290035, 122309326.
* Cytidine => CMP. dUTP + Cytidine <=> dUDP + CMP (R02372). Catalysed by uridine kinase: 122296471, 122299505, 122314382, 122280564, 122282588, 122302734, 122289192, 122290035, 122309326.
* CTP => CDP. CTP + H2O <=> CDP + Orthophosphate (R00569, EC 3.6.1.5). Catalysed by apyrase: 122310705, 122291899; apyrase: 122278987.
* P1,P4-Bis(5'-uridyl) tetraphosphate => UTP. P1,P4-Bis(5'-uridyl) tetraphosphate + H2O <=> UTP + UMP (R00969, EC 3.6.1.17). Catalysed by bis(5'-nucleosidyl)-tetraphosphatase: 122311995, 122313545.
* 3'-UMP => Uridine. 3'-UMP + H2O <=> Uridine + Orthophosphate (R01877, EC 3.1.3.6). Catalysed by 5'/3'-nucleotidase: 122300944, 122281228, 122304345, 122275234.
* 3'-CMP => Cytidine. 3'-CMP + H2O <=> Cytidine + Orthophosphate (R02370, EC 3.1.3.6). Catalysed by 5'/3'-nucleotidase: 122300944, 122281228, 122304345, 122275234.

[Modules complete in this genome]
* Pyrimidine degradation, uracil => beta-alanine, thymine => 3-aminoisobutanoate (M00046)
* Pyrimidine ribonucleotide biosynthesis, UMP => UDP/UTP,CDP/CTP (M00052)
* Deoxyribonucleotide biosynthesis, ADP/GDP/CDP/UDP => dATP/dGTP/dCTP/dUTP (M00053)
* Pyrimidine deoxyribonucleotide biosynthesis, UDP => dTTP (M00938)
